Organism: Edaphobacillus lindanitolerans. Proteins placed by automatic annotation (unreviewed entries).

Sub-pathway: D-glyceraldehyde 3-phosphate and acetaldehyde from 2-deoxy-alpha-D-ribose 1-phosphate
Step 2 of 2: deoxyribose-phosphate aldolase (EC 4.1.2.4). Genes: deoC (SAMN05428946_1505, A0A1U7PPI1)
  2-deoxy-D-ribose 5-phosphate = D-glyceraldehyde 3-phosphate + acetaldehyde [RHEA:12821]

Pathway: 2-deoxy-D-ribose 1-phosphate degradation (carbohydrate degradation) in Edaphobacillus lindanitolerans.
